EMBL GEMs Microbacterium profundi Shh49: Fatty acid activation
Organism: Microbacterium profundi Shh49
3 reactions and 3 genes.
The model file names no subsystems; reactions are grouped by the subsystem or pathway that their identifiers have in BiGG, VMH, KEGG or MetaCyc, so a group may be only a fragment of its pathway.

1. Fatty acid  CoA ligase  hexadecanoate, EC 6.2.1.3
   ATP + CoA + Hexadecanoate (n-C16:0) => AMP + Palmitoyl-CoA (n-C16:0CoA) + Diphosphate  (cytosol)
   Genes: WP_033105157.1 or WP_033107211.1 or WP_052167111.1

2. Fatty acid  CoA ligase  hexadecenoate
   ATP + CoA + Hexadecenoate (n-C16:1) => AMP + Hexadecenoyl-CoA (n-C16:1CoA) + Diphosphate  (cytosol)
   Genes: WP_033105157.1 or WP_033107211.1

3. Fatty acid  CoA ligase  octadecenoate
   ATP + CoA + Octadecenoate (n-C18:1) => AMP + Octadecenoyl-CoA (n-C18:1CoA) + Diphosphate  (cytosol)
   Genes: WP_033105157.1 or WP_033107211.1